Organism: Helianthus annuus
Source: MapMan bin assignment (PLAZA 5.0)

Genes assigned to this bin (8):
HanXRQChr03g0077731 HanXRQChr04g0112571 HanXRQChr09g0276371 HanXRQChr11g0324721 HanXRQChr11g0333431 HanXRQChr12g0354721 HanXRQChr14g0431241 HanXRQChr14g0442381

MapMan bin: Amino acid metabolism > biosynthesis > serine family > cysteine > serine O-acetyltransferase (SAT)
Identifier: 4.1.4.2.1
Parent bin: Amino acid metabolism > biosynthesis > serine family > cysteine
